Spermidine biosynthesis in endosymbiont of Ridgeia piscesae

Class: Amine and polyamine biosynthesis. Proteins placed by automatic annotation (unreviewed entries).

Sub-pathway: spermidine from putrescine
Step 1 of 1: spermidine synthase (EC 2.5.1.16). Genes: speE (Ga0074115_10242, A0A0T5YTM3)
  S-adenosyl 3-(methylsulfanyl)propylamine + putrescine = S-methyl-5'-thioadenosine + spermidine + H(+) [RHEA:12721]
